Pathways in cancer - Odobenus rosmarus divergens (Pacific walrus) (part 1 of 2)
KEGG pathway oro05200
Organism: Odobenus rosmarus divergens (Pacific walrus) (Eukaryotes > Animals > Mammals > Carnivora)
Genes are placed on KEGG's reference pathway by orthology. The organism may not use every step.
Class: Human Diseases > Cancer: overview

Interactions and regulation (reference wiring, genes placed by orthology)
  Key: -> activation, -| inhibition, => induced expression, =| repressed expression, --- binding, -+- dissociation, ..> indirect effect, -/- lost interaction, ... state change.
  Testosterone -> AR
  Dihydrotestosterone -> AR
  the complex of AR + HSP90AB1 group (HSP90AB1, HSP90AA1, HSP90B1, 101381301 [HSP90A]) -> AR
  Progesterone/Flutamide/Estradiol-17beta -> AR
  Cholesterol --- SHH
  SHH -| PTCH1
  PTCH1 -| SMO
  SMO -> SUFU
  SUFU -/- GLI1/GLI2/GLI3
  GLI1/GLI2/GLI3 => BMP2/BMP4; GLI1; WNT1 group (WNT1, WNT2, WNT2B, WNT3A, WNT3, WNT4, WNT5B, WNT5A, WNT6, WNT7B, WNT7A, WNT8B, WNT8A, WNT9A, WNT9B, WNT10A, WNT10B, WNT11, WNT16); HHIP; PTCH1/PTCH2
  JAG1/JAG2 -> NOTCH1 group (NOTCH1, NOTCH2, NOTCH3, NOTCH4)
  NOTCH1 group => ERBB2; HES1/HES5; HEY1/HEYL/HEY2; FLT4
  DLL4/DLL3/DLL1 -> NOTCH1 group
  Fumarate -| EGLN1/EGLN3/EGLN2
  EGLN1/EGLN3/EGLN2 -/- HIF1A/EPAS1
  HIF1A/EPAS1 => SLC2A1; VEGFA group (VEGFA, VEGFB, PGF, VEGFD, VEGFC); PDGFB; TGFB1/TGFB2/TGFB3; TGFA
  HIF1A/EPAS1 --- ARNT/ARNT2; EP300/CREBBP
  the complex of ELOB + ELOC + VHL + CUL2/101379527 [CUL2] + RBX1 -/- HIF1A/EPAS1
  Acrolein -| KEAP1
  KEAP1 -| NFE2L2
  NFE2L2 => HMOX1; NQO1; MGST3 group (MGST3, GSTA4, MGST1, GSTM3, GSTO1, GSTO2, MGST2, 101377307 [GST], 101377874 [GST], 101378163 [GST], 101375310 [GST], 101379260 [GST], 101379552 [GST], 101376063 [GST], 101377598 [GST], 101363382 [GSTP], 101363675 [GSTP]); TXNRD1/TXNRD3/TXNRD2
  4-Hydroxynonenal -| KEAP1
  Superoxide -| KEAP1
  Hydrogen peroxide -| KEAP1
  Hydroperoxyl radical -| KEAP1
  Hydroxyl radical -| KEAP1
  FASLG -> FAS
  FAS -> FADD
  FADD -> CASP8
  CASP8 -> BID
  BID ..> 101386882 [CYC]/101386944 [CYC]
  101386882 [CYC]/101386944 [CYC] -> CASP9
  101386882 [CYC]/101386944 [CYC] --- APAF1
  CASP9 -> CASP3/CASP7
  TGFB1/TGFB2/TGFB3 -> the complex of TGFBR1 + TGFBR2
  the complex of TGFBR1 + TGFBR2 -/- SMAD2/SMAD3
  SMAD2/SMAD3 --- SMAD4
  CASP3 -> DCC
  DCC -/- the complex of CASP9 + APPL1
  the complex of CASP9 + APPL1 -/- CASP3
  KIF7 --- SUFU
  Nitric oxide -| KEAP1
  BCL2L1 -| BAX; BAK1
  BAK1 -> 101386882 [CYC]/101386944 [CYC]
  BAX -> 101386882 [CYC]/101386944 [CYC]
  PMAIP1 -| BCL2
  BCL2 -| BAX
  BAD -| BCL2
  BBC3 -| BCL2
  BCL2L11 -| BCL2
  MECOM -> the complex of CTBP1/CTBP2 + HDAC2/HDAC1
  WNT1 group -> the complex of FZD7 group (FZD7, FZD1, FZD2, FZD3, FZD4, FZD5, FZD8, FZD6, FZD9, FZD10) + LRP5/LRP6
  the complex of FZD7 group + LRP5/LRP6 -> DVL1/DVL3/DVL2
  DVL1/DVL3/DVL2 -| GSK3B
  GSK3B -/- CTNNB1
  CTNNB1 -> TCF7 group (TCF7, TCF7L1, TCF7L2, LEF1)
  TCF7 group => BIRC5; MYC; CCND1
  F2 -> F2R group (F2R, F2RL3, LPAR1, LPAR2, LPAR3, LPAR4, LPAR5, LPAR6, AGTR1); CXCR4
  AGT -> F2R group; CXCR4
  FRAT1/FRAT2 --- DVL1/DVL3/DVL2
  RUNX1/MECOM -> the complex of CTBP1/CTBP2 + HDAC2/HDAC1
  Prostaglandin E2 -> PTGER1 group (PTGER1, PTGER2, PTGER3, PTGER4)
  CXCL12 -> CXCR4
  1-Acyl-sn-glycerol 3-phosphate -> F2R group; CXCR4
  MDM2 -| TP53
  TP53 -/- CDKN1A; GADD45A/GADD45G/GADD45B; BAK1; POLK; BAX; DDB2
  CDKN1A -| the complex of CCND1/CCND2/CCND3 + CDK4/CDK6
  the complex of CCND1/CCND2/CCND3 + CDK4/CDK6 phosphorylates RB1
  RB1 -+- E2F1/E2F2/E2F3
  COL4A3 group (COL4A3, COL4A4, COL4A6, COL4A5, COL4A1, COL4A2, LAMA2, LAMA1, LAMA5, LAMA3, LAMB1, LAMB2, LAMB3, LAMB4, LAMC1, LAMC2, LAMC3, FN1, 101369714 [LAMA4]) -> the complex of ITGB1 + ITGA2 group (ITGA2, ITGA2B, ITGA3, ITGA6, ITGAV)
  the complex of ITGB1 + ITGA2 group -> PTK2
  PTK2 -> PIK3CA group (PIK3CA, PIK3CB, PIK3CD, PIK3R3, PIK3R1, PIK3R2)
  PIK3CA group -> Phosphatidylinositol-3,4,5-trisphosphate
  Phosphatidylinositol-3,4,5-trisphosphate -> AKT1/AKT3/AKT2
  AKT1/AKT3/AKT2 -| GSK3B; CASP9; BAD; FOXO1; CDKN1B; CDKN1A (phosphorylation)
  AKT1/AKT3/AKT2 -> CHUK/IKBKB/IKBKG; MTOR; MDM2 (phosphorylation)
  CHUK/IKBKB/IKBKG phosphorylates NFKBIA
  NFKBIA -+- NFKB1/NFKB2/RELA
  NFKB1/NFKB2/RELA => PTGS2; NOS2; BCL2; BIRC3 group (BIRC3, BIRC2, XIAP, BIRC7); BCL2L1; TRAF1 group (TRAF1, TRAF2, TRAF3, TRAF4, TRAF5, TRAF6); CCND1
  MTOR -> RPS6KB2/RPS6KB1 (phosphorylation)
  BAD -| BCL2L1
  F2 -> BDKRB1 group (BDKRB1, BDKRB2, EDNRA, EDNRB)
  BDKRB1 group -> GNAQ/GNA11
  GNAQ/GNA11 -> PLCB2 group (PLCB2, PLCB3, PLCB4, PLCB1)
  PLCB2 group -> D-myo-Inositol 1,4,5-trisphosphate; Diacylglycerol; Calcium cation
  Calcium cation -> RASGRP1 group (RASGRP1, RASGRP2, RASGRP3, RASGRP4)
  RASGRP1 group -> KRAS group (KRAS, HRAS, NRAS, 101367134 [HRAS])
  KRAS group -> ARAF/BRAF/RAF1; PIK3CA group; RASSF1; RALGDS
  ARAF/BRAF/RAF1 -> MAP2K1/MAP2K2 (phosphorylation)
  MAP2K1/MAP2K2 -> MAPK1/MAPK3 (phosphorylation)
  MAPK1/MAPK3 -> JUN; FOS; MYC; ETS1; RPS6KA5 (phosphorylation)
  MYC => VEGFA group; CXCL8; MMP2 group (MMP2, MMP9, 101371070 [MMP1], 101369292 [MMP1]); CCND1; CDK4
  FOS => VEGFA group; CXCL8; MMP2 group; CCND1; CDK4
  JUN => VEGFA group; CXCL8; MMP2 group; CCND1; CDK4
  RPS6KA5 => MYC
  ETS1 => VEGFA group; MMP2 group; CXCL8; CCND1; CDK4
  RASSF1 -/- STK4; CCND1
  RALGDS -> RALA/RALB; RAC1 group (RAC1, RAC2, RAC3, RHOA, 101366544 [RAC1])
  RAC1 group ..> MAPK10/MAPK8/MAPK9
  RALA/RALB -> RALBP1; PLD2/PLD1
  PLD2/PLD1 -> Phosphatidate
  RALBP1 -| CDC42 group (CDC42, RAC1, RAC2, RAC3, 101366544 [RAC1])
  Diacylglycerol -> PRKCA/PRKCB/PRKCG; RASGRP1 group
  KNG1 -> BDKRB1 group
  EDN1 -> BDKRB1 group
  BCR/ABL1 -> STAT5A/STAT5B; GRB2
  BCR/ABL1 -> the complex of CRKL/CRK + CBL (phosphorylation)
  the complex of CRKL/CRK + CBL -> PIK3CA group
  STAT5A/STAT5B => BCL2L1; PIM1/PIM2
  GRB2 -> SOS2/SOS1
  SOS2/SOS1 -> KRAS group
  PTEN -/- Phosphatidylinositol-3,4,5-trisphosphate
  NKX3-1 -/- AKT1/AKT3/AKT2
  TERT -> DNA
  the complex of MYC + MAX -| ZBTB17
  the complex of MYC + MAX => CKS2/CKS1B
  CKS2/CKS1B -> the complex of SKP2 + SKP1 group (SKP1, CUL1, RBX1, 101374307 [SKP1])
  the complex of SKP2 + SKP1 group -| CDKN1B
  CDKN1B -| the complex of CDK2 + CCNE2/CCNE1
  the complex of CDK2 + CCNE2/CCNE1 phosphorylates RB1
  AGT -> BDKRB1 group
  IL2 group (IL2, IL4, IL5, IL6, IL7, IL12A, IL12B, IL13, IL15, IL23A, EPO, IFNA5, IFNG, 101377641 [IFNA], 101374322 [IFNA], 101374610 [IFNA], 101379735 [IFNA]) -> IL2RA group (IL2RA, IL2RB, IL2RG, IL3RA, IL4R, CSF2RB, IL5RA, IL6R, IL6ST, IL7R, IL12RB1, IL12RB2, IL13RA1, IL15RA, IL23R, EPOR, IFNAR1, IFNAR2, IFNGR1)
  IL2RA group -> JAK1/JAK2/JAK3
  JAK1/JAK2/JAK3 -> STAT3; STAT1; STAT5A/STAT5B; STAT2/STAT4/STAT6 (phosphorylation)
  STAT3 => VEGFA group
  STAT1 => VEGFA group
  TGFA -> EGFR
  EGFR -> PIK3CA group; JAK1/JAK2/JAK3; PLCG1/PLCG2
  PLCG1/PLCG2 -> Diacylglycerol; Calcium cation
  PRKCA/PRKCB/PRKCG -> ARAF/BRAF/RAF1; ELK1
  PRKCA/PRKCB/PRKCG ..> KRAS group
  Calcium cation -> PRKCA/PRKCB/PRKCG; CALML4 group (CALML4, CALML5, CALML6, CALML3, CALM3, CALM1, CALM2, 101373722 [CALM], 101386691 [CALM], 101372085 [CALM])
  CALML4 group -> CAMK2D group (CAMK2D, CAMK2A, CAMK2G, CAMK2B)
  CAMK2D group -> KRAS group (indirect effect)
  PDGFA/PDGFB -> PDGFRA/PDGFRB
  PDGFRA/PDGFRB -> PLCG1/PLCG2; GRB2; PIK3CA group
  IGF1/IGF2 -> IGF1R
  IGF1R -> PLCG1/PLCG2; GRB2; PIK3CA group
  KITLG -> KIT
  KIT -> PIK3CA group; GRB2
  FLT3LG -> FLT3
  FLT3 -> PIK3CA group; GRB2
  EGF -> EGFR
  ERBB2 -> PIK3CA group; JAK1/JAK2/JAK3
  EML4/ALK -> JAK1/JAK2/JAK3; PIK3CA group
  EML4/ALK -> KRAS group (indirect effect)
  RASSF5 --- RASSF1
  HGF -> MET
  MET -> GRB2
  FGF1 group (FGF1, FGF2, FGF7, FGF4, FGF18, FGF20, FGF5, FGF10, FGF3, FGF22, FGF16, FGF8, FGF17, FGF9, FGF6, FGF19, FGF21, FGF23) -> FGFR1 group (FGFR1, FGFR2, FGFR3, FGFR4)
  FGFR1 group -> GRB2
  NTRK1 group (NTRK1, TPM3, TPR, TFG) ..> KRAS group
  RET/CCDC6/NCOA4 ..> KRAS group
  RASSF1 -/- KRAS group
  DAPK3/DAPK1/DAPK2 -/- MAPK1/MAPK3
  PAX8/PPARG --- RXRA/RXRB/RXRG
  Estradiol-17beta --- the complex of NCOA1/NCOA3 + FOS/JUN/SP1 + ESR1/ESR2
  the complex of NCOA1/NCOA3 + FOS/JUN/SP1 + ESR1/ESR2 => CCND1; MYC; PPARD
  ZBTB16/RARA => JUP; CCNA1/CCNA2
  JUP => PPARD; MYC; CCND1
  JUP --- TCF7 group
  PML/RARA -| SPI1
  PML/RARA => JUP; CCNA1/CCNA2
  SPI1 -/- CSF3R; CSF2RA/105757391 [CSF2RA]; CSF1R
  RUNX1/RUNX1T1 -| SPI1; CEBPA
  RUNX1/RUNX1T1 => JUP
  RUNX1/RUNX1T1 -/- CSF1R
  CEBPA -/- CSF3R; IL6; E2F1/E2F2/E2F3; MYC
  RUNX1 -/- CSF1R
  EML4/ALK -> PLCG1/PLCG2
  Retinoate/9-cis-Retinoic acid -/- the complex of RARB + RXRA/RXRB/RXRG
  Estradiol-17beta --- ESR1/ESR2

Genes
  DCC (101374183): netrin receptor DCC [K06765]
  CASP3 (101371336): caspase-3 isoform X2 [K02187; EC 3.4.22.56]
  CASP9 (101362812): caspase-9 isoform X1 [K04399; EC 3.4.22.62]
  APPL1 (101375582): DCC-interacting protein 13-alpha [K08733]
  CDH1 (101375608): cadherin-1 [K05689]
  CTNNB1 (101378737): catenin beta-1 isoform X1 [K02105]
  CTNNA2 (101372726): catenin alpha-2 isoform X2 [K05691]
  CTNNA1 (101363402): catenin alpha-1 isoform X2 [K05691]
  AXIN1 (101375084): axin-1 [K02157]
  AXIN2 (101362548): axin-2 isoform X1 [K04385]
  APC2 (101372249): adenomatous polyposis coli protein 2 [K02085]
  APC (101371790): adenomatous polyposis coli protein isoform X1 [K02085]
  GSK3B (101365718): glycogen synthase kinase-3 beta isoform X1 [K03083; EC 2.7.11.26]
  TCF7 (101376237): transcription factor 7 isoform X3 [K02620]
  TCF7L1 (101382778): transcription factor 7-like 1 [K04490]
  TCF7L2 (101385846): transcription factor 7-like 2 isoform X3 [K04491]
  LEF1 (101372325): lymphoid enhancer-binding factor 1 isoform X2 [K04492]
  BIRC5 (101363894): baculoviral IAP repeat-containing protein 5 [K08731]
  MYC (101369253): myc proto-oncogene protein [K04377]
  CCND1 (101371532): G1/S-specific cyclin-D1 [K04503]
  WNT1 (101370511): proto-oncogene Wnt-1 [K03209]
  WNT2 (101364222): protein Wnt-2 [K00182]
  WNT2B (101373643): protein Wnt-2b [K00182]
  WNT3A (101381764): protein Wnt-3a [K00312]
  WNT3 (101374826): proto-oncogene Wnt-3 [K00312]
  WNT4 (101365138): protein Wnt-4 isoform X1 [K00408]
  WNT5B (101364119): protein Wnt-5b [K00444]
  WNT5A (101378764): protein Wnt-5a isoform X1 [K00444]
  WNT6 (101374890): protein Wnt-6 [K00445]
  WNT7B (101386348): protein Wnt-7b isoform X1 [K00572]
  WNT7A (101381717): protein Wnt-7a [K00572]
  WNT8B (101365801): protein Wnt-8b [K00714]
  WNT8A (101370196): protein Wnt-8a [K00714]
  WNT9A (101377699): protein Wnt-9a [K01064]
  WNT9B (101375113): protein Wnt-9b [K01064]
  WNT10A (101375180): protein Wnt-10a [K01357]
  WNT10B (101370799): protein Wnt-10b [K01357]
  WNT11 (101386420): protein Wnt-11 [K01384]
  WNT16 (101381671): protein Wnt-16 [K01558]
  FZD7 (101381417): frizzled-7 [K02432]
  FZD1 (101383526): frizzled-1 [K02432]
  FZD2 (101368846): frizzled-2 [K02235]
  FZD3 (101377153): frizzled-3 [K02329]
  FZD4 (101374073): frizzled-4 [K02354]
  FZD5 (101381761): frizzled-5 [K02375]
  FZD8 (101364672): frizzled-8 [K02375]
  FZD6 (101378848): frizzled-6 isoform X1 [K02376]
  FZD9 (101368911): frizzled-9 [K02842]
  FZD10 (101371262): frizzled-10 [K02842]
  LRP5 (101386248): low-density lipoprotein receptor-related protein 5 [K03068]
  LRP6 (101385538): low-density lipoprotein receptor-related protein 6 isoform X1 [K03068]
  DVL1 (101362760): segment polarity protein dishevelled homolog DVL-1 isoform X1 [K02353]
  DVL3 (101380123): segment polarity protein dishevelled homolog DVL-3 isoform X1 [K02353]
  DVL2 (101375453): segment polarity protein dishevelled homolog DVL-2 isoform X1 [K02353]
  FRAT1 (101365631): proto-oncogene FRAT1 [K03069]
  FRAT2 (101370444): GSK-3-binding protein FRAT2 [K03096]
  F2 (101381460): prothrombin [K01313; EC 3.4.21.5]
  AGT (101373565): angiotensinogen [K09821]
  F2R (101364644): proteinase-activated receptor 1 [K03914]
  F2RL3 (101369923): proteinase-activated receptor 4 isoform X2 [K04236]
  LPAR1 (101371767): lysophosphatidic acid receptor 1 isoform X1 [K04289]
  LPAR2 (101363634): lysophosphatidic acid receptor 2 [K04291]
  LPAR3 (101363176): lysophosphatidic acid receptor 3 [K04294]
  LPAR4 (101363180): lysophosphatidic acid receptor 4 [K04275]
  LPAR5 (101377363): lysophosphatidic acid receptor 5 [K08390]
  LPAR6 (101386667): lysophosphatidic acid receptor 6 [K04273]
  AGTR1 (101377034): type-1 angiotensin II receptor [K04166]
  GNA12 (101371250): guanine nucleotide-binding protein subunit alpha-12 isoform X1 [K04346]
  GNA13 (101386508): guanine nucleotide-binding protein subunit alpha-13 isoform X1 [K04639]
  ARHGEF12 (101372821): rho guanine nucleotide exchange factor 12 [K07532]
  ARHGEF11 (101364107): rho guanine nucleotide exchange factor 11 [K12331]
  ARHGEF1 (101377895): rho guanine nucleotide exchange factor 1 [K12330]
  PLEKHG5 (101375686): pleckstrin homology domain-containing family G member 5 isoform X1 [K19464]
  RHOA (101383468): transforming protein RhoA isoform X1 [K04513]
  ROCK1 (101386230): rho-associated protein kinase 1 isoform X2 [K04514; EC 2.7.11.39]
  ROCK2 (101372971): rho-associated protein kinase 2 [K17388; EC 2.7.11.39]
  CXCL12 (101378047): stromal cell-derived factor 1 isoform X1 [K10031]
  CXCR4 (101372091): C-X-C chemokine receptor type 4 isoform X1 [K04189]
  GNAI1 (101376186): guanine nucleotide-binding protein G(i) subunit alpha-1 isoform X1 [K04630]
  GNAI3 (101367568): guanine nucleotide-binding protein G(k) subunit alpha [K04630]
  GNAI2 (101367936): guanine nucleotide-binding protein G(i) subunit alpha-2 isoform X1 [K04630]
  PTGER1 (101385186): prostaglandin E2 receptor EP1 subtype [K04258]
  PTGER2 (101379988): prostaglandin E2 receptor EP2 subtype [K04259]
  PTGER3 (101371218): prostaglandin E2 receptor EP3 subtype [K04260]
  PTGER4 (101367485): prostaglandin E2 receptor EP4 subtype [K04261]
  GNAS (101364060): guanine nucleotide-binding protein G(s) subunit alpha isoforms XLas isoform X1 [K04632]
  105757053: neuroendocrine secretory protein 55 [K04632]
  ADCY1 (101379158): adenylate cyclase type 1 [K08041; EC 4.6.1.1]
  ADCY2 (101365382): adenylate cyclase type 2 [K08042; EC 4.6.1.1]
  ADCY3 (101368682): adenylate cyclase type 3 [K08043; EC 4.6.1.1]
  ADCY4 (101374313): adenylate cyclase type 4 [K08044; EC 4.6.1.1]
  ADCY5 (101380824): adenylate cyclase type 5 [K08045; EC 4.6.1.1]
  ADCY6 (101373816): adenylate cyclase type 6 isoform X1 [K08046; EC 4.6.1.1]
  ADCY7 (101377421): adenylate cyclase type 7 [K08047; EC 4.6.1.1]
  ADCY8 (101370350): adenylate cyclase type 8 isoform X1 [K08048; EC 4.6.1.1]
  ADCY9 (101364108): adenylate cyclase type 9 [K08049; EC 4.6.1.1]
  PRKACB (101367408): cAMP-dependent protein kinase catalytic subunit beta [K04345; EC 2.7.11.11]
  PRKACA (101383001): cAMP-dependent protein kinase catalytic subunit alpha isoform X1 [K04345; EC 2.7.11.11]
  GNB1 (101381482): guanine nucleotide-binding protein G(I)/G(S)/G(T) subunit beta-1 isoform X1 [K04536]
  GNB2 (101378633): guanine nucleotide-binding protein G(I)/G(S)/G(T) subunit beta-2 isoform X1 [K04537]
  GNB3 (101371845): guanine nucleotide-binding protein G(I)/G(S)/G(T) subunit beta-3 [K07825]
  GNB4 (101369300): guanine nucleotide-binding protein subunit beta-4 [K04538]
  GNB5 (101362117): guanine nucleotide-binding protein subunit beta-5 isoform X1 [K04539]
  GNG2 (101366315): guanine nucleotide-binding protein G(I)/G(S)/G(O) subunit gamma-2 [K07826]
  GNG3 (101376879): guanine nucleotide-binding protein G(I)/G(S)/G(O) subunit gamma-3 [K04540]
  GNG4 (101369684): guanine nucleotide-binding protein G(I)/G(S)/G(O) subunit gamma-4 [K04541]
  GNG5 (101365462): guanine nucleotide-binding protein G(I)/G(S)/G(O) subunit gamma-5 [K04542]
  GNG7 (101363588): guanine nucleotide-binding protein G(I)/G(S)/G(O) subunit gamma-7 [K04543]
  GNG8 (101371482): guanine nucleotide-binding protein G(I)/G(S)/G(O) subunit gamma-8 [K04544]
  GNG10 (101370001): guanine nucleotide-binding protein G(I)/G(S)/G(O) subunit gamma-10 [K04545]
  GNG11 (101375712): guanine nucleotide-binding protein G(I)/G(S)/G(O) subunit gamma-11 [K04546]
  101379027: guanine nucleotide-binding protein G(I)\/G(S)\/G(O) subunit gamma-12 [K04347]
  GNG12 (101374080): guanine nucleotide-binding protein G(I)/G(S)/G(O) subunit gamma-12 [K04347]
  101368814: guanine nucleotide-binding protein G(I)\/G(S)\/G(O) subunit gamma-7-like [K04347]
  GNG13 (101382152): guanine nucleotide-binding protein G(I)/G(S)/G(O) subunit gamma-13 [K04547]
  GNGT1 (101375999): guanine nucleotide-binding protein G(T) subunit gamma-T1 isoform X1 [K04548]
  GNGT2 (101386155): guanine nucleotide-binding protein G(I)/G(S)/G(O) subunit gamma-T2 [K04549]
  COL4A3 (101366517): collagen alpha-3(IV) chain [K06237]
  COL4A4 (101367094): collagen alpha-4(IV) chain [K06237]
  COL4A6 (101373882): collagen alpha-6(IV) chain [K06237]
  COL4A5 (101373537): collagen alpha-5(IV) chain [K06237]
  COL4A1 (101378777): collagen alpha-1(IV) chain [K06237]
  COL4A2 (101381103): collagen alpha-2(IV) chain [K06237]
  LAMA2 (101383157): laminin subunit alpha-2 [K05637]
  LAMA1 (101364310): laminin subunit alpha-1 [K05637]
  LAMA5 (101370639): laminin subunit alpha-5 [K06240]
  LAMA3 (101386047): laminin subunit alpha-3 [K06240]
  101369714: laminin, alpha 4 [K06241]
  LAMB1 (101382657): laminin subunit beta-1 isoform X2 [K05636]
  LAMB2 (101380776): laminin subunit beta-2 [K06243]
  LAMB3 (101368738): laminin subunit beta-3 [K06244]
  LAMB4 (101382364): laminin subunit beta-4 [K06245]
  LAMC1 (101384210): laminin subunit gamma-1 [K05635]
  LAMC2 (101384487): laminin subunit gamma-2 [K06246]
  LAMC3 (101369468): laminin subunit gamma-3 [K06247]
  FN1 (101365197): fibronectin isoform X1 [K05717]
  ITGA2 (101375601): integrin alpha-2 [K06481]
  ITGA2B (101369639): integrin alpha-IIb isoform X1 [K06476]
  ITGA3 (101366550): integrin alpha-3 isoform X1 [K06482]
  ITGA6 (101383404): integrin alpha-6 isoform X1 [K06485]
  ITGAV (101368762): integrin alpha-V isoform X1 [K06487]
  ITGB1 (101385291): integrin beta-1 isoform X1 [K05719]
  PTK2 (101371010): focal adhesion kinase 1 isoform X1 [K05725; EC 2.7.10.2]
  PIK3CA (101370689): phosphatidylinositol 4,5-bisphosphate 3-kinase catalytic subunit alpha isoform [K00922; EC 2.7.1.153]
  PIK3CB (101385241): phosphatidylinositol 4,5-bisphosphate 3-kinase catalytic subunit beta isoform isoform X1 [K00922; EC 2.7.1.153]
  PIK3CD (101385267): phosphatidylinositol 4,5-bisphosphate 3-kinase catalytic subunit delta isoform [K00922; EC 2.7.1.153]
  PIK3R3 (101374787): phosphatidylinositol 3-kinase regulatory subunit gamma [K02649]
  PIK3R1 (101370100): phosphatidylinositol 3-kinase regulatory subunit alpha isoform X1 [K02649]
  PIK3R2 (101371800): phosphatidylinositol 3-kinase regulatory subunit beta [K02649]
  PTEN (101367385): phosphatidylinositol 3,4,5-trisphosphate 3-phosphatase and dual-specificity protein phosphatase PTEN [K01110; EC 3.1.3.16, 3.1.3.48, 3.1.3.67]
  NKX3-1 (101364398): homeobox protein Nkx-3.1 isoform X1 [K09348]
  AKT1 (101383166): RAC-alpha serine/threonine-protein kinase isoform X1 [K04456; EC 2.7.11.1]
  AKT3 (101382320): RAC-gamma serine/threonine-protein kinase isoform X1 [K04456; EC 2.7.11.1]
  AKT2 (101374757): RAC-beta serine/threonine-protein kinase isoform X1 [K04456; EC 2.7.11.1]
  CHUK (101364103): inhibitor of nuclear factor kappa-B kinase subunit alpha [K04467; EC 2.7.11.10]
  IKBKB (101375346): inhibitor of nuclear factor kappa-B kinase subunit beta isoform X1 [K07209; EC 2.7.11.10]
  IKBKG (101384959): NF-kappa-B essential modulator isoform X2 [K07210]
  NFKBIA (101384149): NF-kappa-B inhibitor alpha [K04734]
  NFKB1 (101371488): nuclear factor NF-kappa-B p105 subunit isoform X1 [K02580]
  NFKB2 (101381073): nuclear factor NF-kappa-B p100 subunit [K04469]
  RELA (101381225): transcription factor p65 [K04735]
  PTGS2 (101375484): prostaglandin G/H synthase 2 [K11987; EC 1.14.99.1]
  NOS2 (101380967): nitric oxide synthase, inducible [K13241; EC 1.14.13.39]
  BCL2 (101372267): apoptosis regulator Bcl-2 [K02161]
  BIRC3 (101372845): baculoviral IAP repeat-containing protein 3 [K16060]
  BIRC2 (101373139): baculoviral IAP repeat-containing protein 2 [K16060]
  XIAP (101367150): E3 ubiquitin-protein ligase XIAP isoform X1 [K04725; EC 2.3.2.27]
  BIRC7 (101368853): baculoviral IAP repeat-containing protein 7 [K16061]
  BCL2L1 (101380440): bcl-2-like protein 1 isoform X1 [K04570]
  TRAF1 (101364536): TNF receptor-associated factor 1 [K03172]
  TRAF2 (101371938): TNF receptor-associated factor 2 [K03173; EC 2.3.2.27]
  TRAF3 (101374855): TNF receptor-associated factor 3 isoform X1 [K03174]
  TRAF4 (101366008): TNF receptor-associated factor 4 [K09848]
  TRAF5 (101373241): TNF receptor-associated factor 5 isoform X1 [K09849]
  TRAF6 (101362953): TNF receptor-associated factor 6 [K03175; EC 2.3.2.27]
  MTOR (101363844): LOW QUALITY PROTEIN: serine/threonine-protein kinase mTOR [K07203; EC 2.7.11.1]
  RPS6KB2 (101381996): ribosomal protein S6 kinase beta-2 isoform X2 [K04688; EC 2.7.11.1]
  RPS6KB1 (101365998): ribosomal protein S6 kinase beta-1 isoform X1 [K04688; EC 2.7.11.1]
  BAD (101375422): bcl2-associated agonist of cell death [K02158]
  FOXO1 (101373912): forkhead box protein O1 [K07201]
  MDM2 (101385402): E3 ubiquitin-protein ligase Mdm2 isoform X1 [K06643; EC 2.3.2.27]
  TP53 (101362427): cellular tumor antigen p53 [K04451]
  CDKN1B (101362774): cyclin-dependent kinase inhibitor 1B [K06624]
  CDKN1A (101375107): cyclin-dependent kinase inhibitor 1 [K06625]
  BCR (101362630): breakpoint cluster region protein [K08878; EC 2.7.11.1]
  ABL1 (101370651): tyrosine-protein kinase ABL1 isoform X1 [K06619; EC 2.7.10.2]
  CRKL (101369015): crk-like protein [K04438]
  CRK (101384062): adapter molecule crk isoform X1 [K04438]
  CBL (101377544): E3 ubiquitin-protein ligase CBL [K04707; EC 2.3.2.27]
  STAT5A (101372719): signal transducer and activator of transcription 5A isoform X1 [K11223]
  STAT5B (101372217): signal transducer and activator of transcription 5B isoform X2 [K11224]
  PIM1 (101372024): serine/threonine-protein kinase pim-1 [K04702; EC 2.7.11.1]
  PIM2 (101383457): serine/threonine-protein kinase pim-2 [K08806; EC 2.7.11.1]
  KNG1 (101375897): kininogen-1 isoform X1 [K03898]
  EDN1 (101377023): endothelin-1 isoform X2 [K16366]
  BDKRB1 (101383369): B1 bradykinin receptor [K03915]
  BDKRB2 (101383657): B2 bradykinin receptor [K03916]
  EDNRA (101363432): endothelin-1 receptor isoform X1 [K04197]
  EDNRB (101375015): endothelin B receptor isoform X1 [K04198]
  GNAQ (101384596): guanine nucleotide-binding protein G(q) subunit alpha [K04634]
  GNA11 (101385358): guanine nucleotide-binding protein subunit alpha-11 [K04635]
  PLCB2 (101379806): 1-phosphatidylinositol 4,5-bisphosphate phosphodiesterase beta-2 [K05858; EC 3.1.4.11]
  PLCB3 (101375710): 1-phosphatidylinositol 4,5-bisphosphate phosphodiesterase beta-3 isoform X1 [K05858; EC 3.1.4.11]
  PLCB4 (101386162): 1-phosphatidylinositol 4,5-bisphosphate phosphodiesterase beta-4 isoform X2 [K05858; EC 3.1.4.11]
  PLCB1 (101386750): 1-phosphatidylinositol 4,5-bisphosphate phosphodiesterase beta-1 isoform X1 [K05858; EC 3.1.4.11]
  PRKCA (101386060): protein kinase C alpha type [K02677; EC 2.7.11.13]
  PRKCB (101380879): protein kinase C beta type isoform X1 [K19662; EC 2.7.11.13]
  PRKCG (101363254): protein kinase C gamma type isoform X1 [K19663; EC 2.7.11.13]
  IL2 (101386196): interleukin-2 [K05429]
  IL4 (101384443): interleukin-4 [K05430]
  IL5 (101383696): interleukin-5 [K05428]
  IL6 (101377851): interleukin-6 isoform X1 [K05405]
  IL7 (101374293): interleukin-7 isoform X1 [K05431]
  IL12A (101367178): interleukin-12 subunit alpha [K05406]
  IL12B (101372789): interleukin-12 subunit beta isoform X1 [K05425]
  IL13 (101365728): interleukin-13 [K05435]
  IL15 (101372500): interleukin-15 isoform X1 [K05433]
